Borreliella burgdorferi B477

Carbohydrate-active enzymes of this genome, by CAZy family (locus or protein name [GenBank protein]).
Taxonomy ID: 139
Lineage: cellular organisms; Bacteria; Pseudomonadati; Spirochaetota; Spirochaetia; Spirochaetales; Borreliaceae; Borreliella
Glycoside Hydrolases (GH) in 9 proteins; GlycosylTransferases (GT) in 8 proteins; Carbohydrate Esterases (CE) in 1 proteins; Carbohydrate-Binding Modules (CBM) in 2 proteins

GH3
  ACTWK0_00626 (BglX) [CAP3171201.1]
  ACTWK0_00002 (fragment) [CAP3150239.1]
GH23
  ACTWK0_00260 (MltE) [CAP3153854.1]
GH63
  ACTWK0_00378 (TreA) [CAP3158737.1]
GH77
  ACTWK0_00163 [CAP3151657.1]
GH170
  ACTWK0_00871 [CAP3186232.1]
GHnc
  ACTWK0_00720 (MltG) [CAP3177151.1]
  ACTWK0_00530 [CAP3166867.1]
  ACTWK0_00746 (RlpA) [CAP3178464.1]
GT2
  ACTWK0_00574 (WcaA) [CAP3169128.1]
  ACTWK0_00192 (LapB) [CAP3152097.1]
GT4
  ACTWK0_00454 (RfaB) [CAP3162539.1]
GT28
  ACTWK0_00778 (MurG) [CAP3180247.1]
GT51
  ACTWK0_00743 (MrcA) [CAP3178359.1]
GT119
  ACTWK0_00730 (RodA) [CAP3177738.1]
  ACTWK0_00303 (FtsW) [CAP3155466.1]
GTnc
  ACTWK0_00675 [CAP3174521.1]
CE9
  ACTWK0_00148 (NagA) [CAP3151471.1]
CBM50
  ACTWK0_00773 (NlpD) [CAP3180060.1]
CBM50+CBM50
  ACTWK0_00263 (LysM) [CAP3153940.1]